Alanine and Aspartate Metabolism in Alloprevotella sp. oral taxon 473
Subsystem of Prevotella sp oral taxon 473 str F0040 (ModelSEED/AGORA2_models), a genome-scale metabolic model of Alloprevotella sp. oral taxon 473. It holds 4 reactions and 4 genes.
The model file names no subsystems; reactions are grouped by the subsystem or pathway that their identifiers have in BiGG, VMH, KEGG or MetaCyc, so a group may be only a fragment of its pathway.

1. Alanine Racemase, EC 5.1.1.1
   L-alanine <-> D-alanine  (cytoplasm)
   Genes: HMPREF9999_RS00880
   Rhea 20252; KEGG R00401; MetaNetX MNXR95693

2. D-alanine--D-alanine ligase (EC 6.3.2.4)
   2 D-alanine + ATP -> ADP + D-Alanyl-D-alanine + H+ + phosphate  (cytoplasm)
   MetaNetX MNXR614

3. asparagine synthetase, EC 6.3.1.1
   L-aspartate + ATP + Ammonium -> AMP + L-asparagine + H+ + Diphosphate  (cytoplasm)
   Genes: HMPREF9999_RS02100
   MetaNetX MNXR81756

4. Aspartate Transaminase, EC 2.6.1.1
   2-Oxoglutarate + L-aspartate <-> L-glutamate + Oxaloacetate  (cytoplasm)
   Genes: HMPREF9999_RS01485 or HMPREF9999_RS05930
   Rhea 21827; KEGG R00355; MetaNetX MNXR96079

Genes: HMPREF9999_RS00880, HMPREF9999_RS02100, HMPREF9999_RS01485, HMPREF9999_RS05930